Betaine biosynthesis via choline pathway in Xenorhabdus koppenhoeferi

Class: Amine and polyamine biosynthesis. Proteins placed by automatic annotation (unreviewed entries).

Sub-pathway: betaine from betaine aldehyde
Step 1 of 1: betaine-aldehyde dehydrogenase (EC 1.2.1.8); choline dehydrogenase (EC 1.1.99.1). Genes: betA (SAMN05421784_13131, A0A1I7JF41)
  betaine aldehyde + NAD(+) + H2O = glycine betaine + NADH + 2 H(+) [RHEA:15305]
  choline + A = betaine aldehyde + AH2 [RHEA:17433]

Not placed at a step:
Other members. Genes: betI (SAMN05421784_13133, A0A1I7JF70)
